# Cell cycle organisation > organellar DNA replication > DNA gyrase complex > subunit B

Organism: Micromonas commoda
Source: MapMan bin assignment (PLAZA 5.0)

Genes assigned to this bin (1):
- MCO09G035

Identifier: 13.5.3.2
Parent bin: Cell cycle organisation > organellar DNA replication > DNA gyrase complex
